# Polyketide sugar unit biosynthesis - Kocuria varians
KEGG pathway kvr00523
Organism: Kocuria varians (Prokaryotes > Bacteria > Actinomycetota > Kocuria)
The steps and any description are KEGG's general ones. This genome's genes are matched to them by orthology.
Class: Metabolism > Metabolism of terpenoids and polyketides

[dTDP-L-Rha biosynthesis, Glc-1P => dTDP-L-Rha (module M00793, complete in this genome)]
(1) D-Glucose 1-phosphate => dTDP-glucose. dTTP + D-Glucose 1-phosphate <=> Diphosphate + dTDP-glucose (R02328, EC 2.7.7.24). Catalysed by glucose-1-phosphate thymidylyltransferase: rmlA (CIB50_0001104).
(2) dTDP-glucose => dTDP-4-oxo-6-deoxy-D-glucose. dTDP-glucose <=> dTDP-4-oxo-6-deoxy-D-glucose + H2O (R06513, EC 4.2.1.46). Catalysed by dTDP-glucose 4,6-dehydratase: rmlB (CIB50_0001389).
(3) dTDP-4-oxo-6-deoxy-D-glucose <=> dTDP-4-dehydro-beta-L-rhamnose (R06514, EC 5.1.3.13). Catalysed by dTDP-4-dehydrorhamnose 3,5-epimerase/reductase: rfbC (CIB50_0001390).
(4) dTDP-4-dehydro-beta-L-rhamnose => dTDP-L-rhamnose. dTDP-L-rhamnose + NADP+ <=> dTDP-4-dehydro-beta-L-rhamnose + NADPH + H+ (R02777, EC 1.1.1.133). Catalysed by dTDP-4-dehydrorhamnose 3,5-epimerase/reductase: rfbC.

[Compounds on the reference map, across all species]
D-Glucose 1-phosphate; dTDP-4-dehydro-beta-L-rhamnose; dTDP-glucose; dTDP-6-deoxy-beta-L-talose; dTDP-L-rhamnose; dTDP-4-amino-4,6-dideoxy-D-glucose; dTDP-D-glucuronate; dTDP-3,4-dioxo-2,6-dideoxy-D-glucose; dTDP-D-fucose; dTDP-4-dimethylamino-4,6-dideoxy-5-C-methyl-D-allose; dTDP-4-oxo-5-C-methyl-L-rhamnose; dTDP-4-amino-4,6-dideoxy-5-C-methyl-D-allose; dTDP-4-oxo-6-deoxy-D-glucose; dTDP-3-oxo-6-deoxy-D-glucose; dTDP-3-oxo-4,6-dideoxy-D-glucose; dTDP-3-amino-3,4,6-trideoxy-D-glucose; dTDP-D-desosamine; dTDP-6-deoxy-D-allose; dTDP-3-methyl-4-oxo-2,6-dideoxy-L-allose; dTDP-L-mycarose; Maltol; dTDP-L-megosamine; dTDP-L-olivose; dTDP-L-oleandrose; dTDP-4-oxo-2,6-dideoxy-D-glucose; dTDP-3-amino-3,6-dideoxy-D-glucose; dTDP-4-oxo-6-deoxy-D-allose; dTDP-4-oxo-2,6-dideoxy-L-mannose; dTDP-4-oxo-2,6-dideoxy-D-allose; dTDP-D-mycaminose; dTDP-3-amino-2,3,6-trideoxy-4-keto-D-glucose; dTDP-5-dimethyl-L-lyxose; dTDP-3-oxo-2,6-dideoxy-D-glucose; dTDP-2,6-dideoxy-D-kanosamine; dTDP-D-angolosamine; dTDP-4-oxo-2,3,6-trideoxy-D-glucose; dTDP-4-amino-2,3,4,6-tetradeoxy-D-glucose; dTDP-D-forosamine; dTDP-3-methyl-4-oxo-2,6-dideoxy-D-glucose; dTDP-3-amino-3,6-dideoxy-alpha-D-galactopyranose; dTDP-3-dimethylamino-3,6-dideoxy-alpha-D-galactopyranose; dTDP-3-dehydro-6-deoxy-alpha-D-galactopyranose; dTDP-3-acetamido-3,6-dideoxy-alpha-D-galactopyranose; dTDP-alpha-D-fucofuranose; dTDP-3-O-methyl-4-oxo-2,6-dideoxy-L-mannose; dTDP-3-N,N-dimethylamino-2,3,6-trideoxy-4-keto-D-glucose; dTDP-3-N,N-dimethylamino-4-oxo-2,3,6-trideoxy-L-allose; dTDP-4-hydroxyamino-4,6-dideoxy-alpha-D-glucose; dTDP-4-deoxy-4-thio-alpha-D-digitoxose; dTDP-3-O-methyl-beta-L-rhamnose; dTDP-4-oxo-alpha-D-xylose; dTDP-4-oxo-2-deoxy-alpha-D-pentos-2-ene; dTDP-4-oxo-2-deoxy-beta-L-xylose; dTDP-4-amino-2,4-dideoxy-beta-L-xylose; dTDP-4-methylamino-2,4-dideoxy-beta-L-xylose; dTDP-4-ethylamino-3-O-methyl-2,4-dideoxy-L-threo-pentopyranose; dTDP-3-methyl-4-oxo-alpha-D-ribopyranose; dTDP-madurosamine

[Modules complete in this genome]
  dTDP-L-Rha biosynthesis, Glc-1P => dTDP-L-Rha (M00793)

[Related pathways]
  Novobiocin biosynthesis; Amino sugar and nucleotide sugar metabolism; Streptomycin biosynthesis
